Cysteine biosynthesis in Brevibacillus brevis NBRC 100599

Genome GCF_000010165.1 (Bacilli); 7 of 8 orthologous groups present.

- MET3, Sulfate adenylyltransferase small subunit (COG2046; EC 2.7.7.4): BBR47_RS08425 (WP_012685341.1, 379 aa), BBR47_RS21410 (WP_015892509.1, 379 aa)
  sulfate + ATP + H(+) = adenosine 5'-phosphosulfate + diphosphate
- CysC, Adenylylsulfate kinase (COG0529; EC 2.7.1.25): BBR47_RS19885 (WP_015892226.1, 197 aa), BBR47_RS21405 (WP_015892508.1, 201 aa)
  adenosine 5'-phosphosulfate + ATP = 3'-phosphoadenylyl sulfate + ADP + H(+)
- CysH, Phosphoadenylyl sulfate (PAPS) reductase (COG0175; EC 1.8.4.8): BBR47_RS08420 (WP_012685340.1, 233 aa), BBR47_RS21415 (WP_015892510.1, 238 aa)
  [thioredoxin]-disulfide + sulfite + adenosine 3',5'-bisphosphate + 2 H(+) = [thioredoxin]-dithiol + 3'-phosphoadenylyl sulfate
- CysJ, Sulfite reductase alpha subunit (flavoprotein) (COG0369; EC 1.8.1.2): BBR47_RS29200 (WP_015894011.1, 608 aa)
  hydrogen sulfide + 3 NADP(+) + 3 H2O = sulfite + 3 NADPH + 4 H(+)
- CysI, Sulfite reductase beta subunit (hemoprotein) (COG0155; EC 1.8.1.2): BBR47_RS06600 (WP_012684973.1, 585 aa), BBR47_RS29195 (WP_015894010.1, 573 aa)
  hydrogen sulfide + 3 NADP(+) + 3 H2O = sulfite + 3 NADPH + 4 H(+)
- CysE, Serine acetyltransferase (COG1045; EC 2.3.1.30): BBR47_RS01225 (WP_012683965.1, 221 aa), BBR47_RS26655 (WP_015893551.1, 210 aa)
  L-serine + acetyl-CoA = O-acetyl-L-serine + CoA
- CysK, Cysteine synthase (COG0031; EC 2.5.1.47): BBR47_RS01065 (WP_012683940.1, 310 aa), BBR47_RS08930 (WP_012685441.1, 304 aa), BBR47_RS16090 (WP_015891482.1, 322 aa), BBR47_RS23925 (WP_015893023.1, 307 aa), BBR47_RS25960 (WP_015893421.1, 350 aa)
  O-acetyl-L-serine + hydrogen sulfide = L-cysteine + acetate
Not found in this genome: CysN (COG2895)
